Histidine metabolism - Enterobacter mori
KEGG pathway emor00340
Organism: Enterobacter mori (Prokaryotes > Bacteria > Enterobacteria > Enterobacter)
Projected from a reference pathway through KEGG orthologs, so not all of it need apply to this organism.
Class: Metabolism > Amino acid metabolism

## Histidine biosynthesis, PRPP => histidine (module M00026, complete in this genome)
1. 5-Phospho-alpha-D-ribose 1-diphosphate <=> 1-(5-Phospho-D-ribosyl)-ATP. 1-(5-Phospho-D-ribosyl)-ATP + Diphosphate <=> ATP + 5-Phospho-alpha-D-ribose 1-diphosphate (R01071, EC 2.4.2.17). Catalysed by ATP phosphoribosyltransferase: hisG (L6Y89_14110).
2. 1-(5-Phospho-D-ribosyl)-ATP => Phosphoribosyl-AMP. 1-(5-Phospho-D-ribosyl)-ATP + H2O <=> Phosphoribosyl-AMP + Diphosphate (R04035, EC 3.6.1.31). Catalysed by phosphoribosyl-AMP cyclohydrolase / phosphoribosyl-ATP pyrophosphohydrolase: hisIE (L6Y89_14145).
3. Phosphoribosyl-AMP => 5-(5-Phospho-D-ribosylaminoformimino)-1-(5-phosphoribosyl)-imidazole-4-carboxamide. Phosphoribosyl-AMP + H2O <=> 5-(5-Phospho-D-ribosylaminoformimino)-1-(5-phosphoribosyl)-imidazole-4-carboxamide (R04037, EC 3.5.4.19). Catalysed by phosphoribosyl-AMP cyclohydrolase / phosphoribosyl-ATP pyrophosphohydrolase: hisIE.
4. 5-(5-Phospho-D-ribosylaminoformimino)-1-(5-phosphoribosyl)-imidazole-4-carboxamide <=> N-(5'-Phospho-D-1'-ribulosylformimino)-5-amino-1-(5''-phospho-D-ribosyl)-4-imidazolecarboxamide (R04640, EC 5.3.1.16). Catalysed by phosphoribosylformimino-5-aminoimidazole carboxamide ribotide isomerase: hisA (L6Y89_14135).
5. N-(5'-Phospho-D-1'-ribulosylformimino)-5-amino-1-(5''-phospho-D-ribosyl)-4-imidazolecarboxamide => D-erythro-1-(Imidazol-4-yl)glycerol 3-phosphate. N-(5'-Phospho-D-1'-ribulosylformimino)-5-amino-1-(5''-phospho-D-ribosyl)-4-imidazolecarboxamide + L-Glutamine <=> D-erythro-1-(Imidazol-4-yl)glycerol 3-phosphate + 1-(5'-Phosphoribosyl)-5-amino-4-imidazolecarboxamide + L-Glutamate (R04558, EC 4.3.2.10). Catalysed by imidazole glycerol-phosphate synthase subunit HisF: hisF (L6Y89_14140); imidazole glycerol-phosphate synthase subunit HisH: hisH (L6Y89_14130).
6. D-erythro-1-(Imidazol-4-yl)glycerol 3-phosphate => 3-(Imidazol-4-yl)-2-oxopropyl phosphate. D-erythro-1-(Imidazol-4-yl)glycerol 3-phosphate <=> 3-(Imidazol-4-yl)-2-oxopropyl phosphate + H2O (R03457, EC 4.2.1.19). Catalysed by imidazoleglycerol-phosphate dehydratase / histidinol-phosphatase: hisB (L6Y89_14125).
7. 3-(Imidazol-4-yl)-2-oxopropyl phosphate <=> L-Histidinol phosphate. L-Histidinol phosphate + 2-Oxoglutarate <=> 3-(Imidazol-4-yl)-2-oxopropyl phosphate + L-Glutamate (R03243, EC 2.6.1.9). Catalysed by histidinol-phosphate aminotransferase: hisC (L6Y89_14120).
8. L-Histidinol phosphate => L-Histidinol. L-Histidinol phosphate + H2O <=> L-Histidinol + Orthophosphate (R03013, EC 3.1.3.15). Catalysed by imidazoleglycerol-phosphate dehydratase / histidinol-phosphatase: hisB.
9. L-Histidinol => L-Histidinal. L-Histidinol + NAD+ <=> L-Histidinal + NADH + H+ (R03012, EC 1.1.1.23). Catalysed by histidinol dehydrogenase: hisD (L6Y89_14115).
10. L-Histidinal => L-Histidine. L-Histidinal + H2O + NAD+ <=> L-Histidine + NADH + H+ (R01163, EC 1.1.1.23). Catalysed by histidinol dehydrogenase: hisD.

## Histidine degradation, histidine => N-formiminoglutamate => glutamate (module M00045, complete in this genome)
1. L-Histidine => Urocanate. L-Histidine <=> Urocanate + Ammonia (R01168, EC 4.3.1.3). Catalysed by histidine ammonia-lyase: hutH (L6Y89_06480).
2. Urocanate => 4-Imidazolone-5-propanoate. 4-Imidazolone-5-propanoate <=> Urocanate + H2O (R02914, EC 4.2.1.49). Catalysed by urocanate hydratase: hutU (L6Y89_06475).
3. 4-Imidazolone-5-propanoate => N-Formimino-L-glutamate. 4-Imidazolone-5-propanoate + H2O <=> N-Formimino-L-glutamate (R02288, EC 3.5.2.7). Catalysed by imidazolonepropionase: hutI (L6Y89_06460).
4. N-Formimino-L-glutamate => N-Formyl-L-glutamate. Reaction R02286. No gene is listed for this step.
5. N-Formyl-L-glutamate => L-Glutamate. Reaction R00525. No gene is listed for this step.
- Alternative to steps 4-5: N-Formimino-L-glutamate => L-Glutamate. N-Formimino-L-glutamate + H2O <=> L-Glutamate + Formamide (R02285, EC 3.5.3.8). Catalysed by formiminoglutamase: hutG (L6Y89_06465).

## Further reactions
- L-Glutamate + L-Cysteine => gamma-L-Glutamyl-L-cysteine. ATP + L-Glutamate + L-Cysteine <=> ADP + Orthophosphate + gamma-L-Glutamyl-L-cysteine (R00894, EC 6.3.2.2). Catalysed by glutamate---cysteine ligase: gshA (L6Y89_16830).
- Imidazole-4-acetaldehyde => Imidazole-4-acetate. Imidazole-4-acetaldehyde + NAD+ + H2O <=> Imidazole-4-acetate + NADH + H+ (R04065, EC 1.2.1.3). Catalysed by aldehyde dehydrogenase (NAD+): L6Y89_02700.

## Modules complete in this genome
- Histidine biosynthesis, PRPP => histidine (M00026)
- Histidine degradation, histidine => N-formiminoglutamate => glutamate (M00045)
